EMBL GEMs Amycolatopsis benzoatilytica AK 16 65: Fructose and mannose metabolism
Organism: Amycolatopsis benzoatilytica AK 16 65
4 reactions and 4 genes.
The model file names no subsystems; reactions are grouped by the subsystem or pathway that their identifiers have in BiGG, VMH, KEGG or MetaCyc, so a group may be only a fragment of its pathway.

- D-Fructose 1-phosphate <-> Dihydroxyacetone phosphate + D-Glyceraldehyde in the cytosol. D Fructose 1 phosphate D glyceraldehyde 3 phosphate lyase (EC 4.1.2.13), encoded by WP_020659195.1.
- GTP + H+ + D-Mannose 1-phosphate -> GDP-D-mannose + Diphosphate in the cytosol. Mannose 1 phosphate guanylyltransferase (EC 2.7.7.13), encoded by WP_020662523.1.
- H+ [extracellular space] + L-Rhamnose [extracellular space] -> H+ [cytosol] + L-Rhamnose [cytosol]. L-rhamnose transport via proton symport, no gene assigned.
- NAD+ + D-Sorbitol -> D-Fructose + H+ + NADH in the cytosol. D sorbitol dehydrogenase  D fructose producing (EC 1.1.1.15), encoded by WP_020660488.1 or WP_020662630.1.

Genes: WP_020659195.1, WP_020662523.1, WP_020660488.1, WP_020662630.1